MapMan bin: RNA biosynthesis > transcriptional regulation > MYB  transcription factor superfamily > transcription factor (REVEILLE)
Species: Lotus japonicus
Database: MapMan bin assignment (PLAZA 5.0)
Identifier: 15.5.2.4
Parent bin: RNA biosynthesis > transcriptional regulation > MYB  transcription factor superfamily

Genes assigned to this bin (8):
Lj2g0006212, Lj2g0027185, Lj3g0020484, Lj3g0026260, Lj5g0022711, Lj5g0024443, Lj6g0016864, LjContig00141g0000194
